Oxidative Phosphorylation in Methanosarcina vacuolata Z-761
Subsystem of KBase model GCF_000969905.1, a genome-scale metabolic model of Methanosarcina vacuolata Z-761. It holds 6 reactions and 7 genes.
The model file names no subsystems; reactions are grouped by the subsystem or pathway that their identifiers have in BiGG, VMH, KEGG or MetaCyc, so a group may be only a fragment of its pathway.

1. hydrogenase (ubiquinone-8: 2 protons), EC 1.18.99.1
   2 H+ [cytosol] + H2 [cytosol] + Ubiquinone-8 [cytosol] -> 2 H+ [extracellular space] + Ubiquinol-8 [cytosol]
   Genes: MSVAZ_RS01200 and MSVAZ_RS04790 and MSVAZ_RS01220 and MSVAZ_RS01225

2. quinone reductase, EC 1.6.5.2, 1.6.5.3
   NADH + H+ + 2-Demethylmenaquinone 8 -> NAD + 2-Demethylmenaquinol 8  (cytosol)
   Genes: MSVAZ_RS02245

3. NADH dehydrogenase (demethylmenaquinone-8 & 2.8 protons), EC 1.6.5.3
   NADH [cytosol] + 3.8 H+ [cytosol] + 2-Demethylmenaquinone 8 [cytosol] <-> NAD [cytosol] + 2.8 H+ [extracellular space] + 2-Demethylmenaquinol 8 [cytosol]
   Genes: MSVAZ_RS11655

4. NADH dehydrogenase (menaquinone-8 & 0 protons), EC 1.6.5.3
   NADH + H+ + Menaquinone 8 -> NAD + Menaquinol 8  (cytosol)
   Genes: MSVAZ_RS02245

5. cytochrome oxidase bd (menaquinol-8: 2 protons)
   0.5 O2 [cytosol] + 2 H+ [cytosol] + Menaquinol 8 [cytosol] -> H2O [cytosol] + 2 H+ [extracellular space] + Menaquinone 8 [cytosol]
   Genes: MSVAZ_RS04790 or cydB [MSVAZ_RS04785]

6. NADH dehydrogenase (menaquinone-8 & 2 protons), EC 1.6.5.3
   NADH [cytosol] + 3 H+ [cytosol] + Menaquinone 8 [cytosol] -> NAD [cytosol] + 2 H+ [extracellular space] + Menaquinol 8 [cytosol]
   Genes: MSVAZ_RS11655

Genes: MSVAZ_RS01200, MSVAZ_RS04790, MSVAZ_RS01220, MSVAZ_RS01225, MSVAZ_RS02245, MSVAZ_RS11655, cydB